L-arginine biosynthesis in Weissella soli

Class: Amino-acid biosynthesis. Proteins placed by automatic annotation (unreviewed entries).

Sub-pathway: carbamoyl phosphate from bicarbonate
Step 1 of 1: carbamoyl-phosphate synthase (glutamine-hydrolyzing) (EC 6.3.5.5). Genes: carA (DFP99_0761, A0A288Q9Y9), carA (DFP99_0085, A0A288QVE4)
  hydrogencarbonate + L-glutamine + 2 ATP + H2O = carbamoyl phosphate + L-glutamate + 2 ADP + phosphate + 2 H(+) [RHEA:18633]
  L-glutamine + H2O = L-glutamate + NH4(+) [RHEA:15889]
Step 1 of 1: carbamoyl-phosphate synthase (glutamine-hydrolyzing) (EC 6.3.5.5); carbamoyl-phosphate synthase (ammonia) (EC 6.3.4.16). Genes: carB (DFP99_0760, A0A288Q6M5)
  hydrogencarbonate + L-glutamine + 2 ATP + H2O = carbamoyl phosphate + L-glutamate + 2 ADP + phosphate + 2 H(+) [RHEA:18633]
  hydrogencarbonate + NH4(+) + 2 ATP = carbamoyl phosphate + 2 ADP + phosphate + 2 H(+) [RHEA:18029]

Not placed at a step:
Other members. Genes: argR (DFP99_1407, A0A288QC08), argR (DFP99_0746, A0A288QNH5)
